Organism: Burkholderia thailandensis E264. Proteins placed by automatic annotation (unreviewed entries).

Sub-pathway: glycolate from 2-phosphoglycolate
Step 1 of 1: phosphoglycolate phosphatase (EC 3.1.3.18). Genes: gph-2 (BTH_I2908, Q2SUI4)
  2-phosphoglycolate + H2O = glycolate + phosphate [RHEA:14369]

Pathway: glycolate biosynthesis (organic acid metabolism) in Burkholderia thailandensis E264.
